Solute transport > carrier-mediated transport > TOC superfamily > transport protein (TSUP)
Erigeron canadensis, MapMan bin assignment (PLAZA 5.0)

Identifier: 24.2.6.2
Parent bin: Solute transport > carrier-mediated transport > TOC superfamily

Genes assigned to this bin (4):
ECA248G2733, ECA233G1485, ECA248G0459, ECA248G0382
